# Cyanoamino acid metabolism - Bergeyella cardium
KEGG pathway bcad00460
Organism: Bergeyella cardium (Prokaryotes > Bacteria > Bacteroidota > Bergeyella)
The steps and any description are KEGG's general ones. This genome's genes are matched to them by orthology.
Class: Metabolism > Metabolism of other amino acids

[Reactions]
- L-Asparagine => L-Aspartate. L-Asparagine + H2O <=> L-Aspartate + Ammonia (R00485, EC 3.5.1.1). Catalysed by L-asparaginase: DBX24_07475.
- Glycine <=> L-Serine. 5,10-Methylenetetrahydrofolate + Glycine + H2O <=> Tetrahydrofolate + L-Serine (R00945, EC 2.1.2.1). Catalysed by glycine hydroxymethyltransferase: DBX24_07325.
